MapMan bin: Protein translocation > mitochondrion > outer mitochondrion membrane TOM translocation system > component Tom40
Species: Populus trichocarpa
Database: MapMan bin assignment (PLAZA 5.0)
Identifier: 23.2.1.6
Parent bin: Protein translocation > mitochondrion > outer mitochondrion membrane TOM translocation system

Genes assigned to this bin (2):
- LOC18104776 (mitochondrial import receptor subunit TOM40-1)
- LOC7497762 (mitochondrial import receptor subunit TOM40-1)
